Organism: Carica papaya
Source: MapMan bin assignment (PLAZA 5.0)

Genes assigned to this bin (1):
- Cpa.g.sc20.115

MapMan bin: Protein translocation > chloroplast > inner envelope Sec2 post-import insertion system > component SecE2
Identifier: 23.1.4.3
Parent bin: Protein translocation > chloroplast > inner envelope Sec2 post-import insertion system
